Organism: Nocardia tenerifensis. Proteins placed by automatic annotation (unreviewed entries).

Sub-pathway: S-adenosylmethioninamine from S-adenosyl-L-methionine
Step 1 of 1: adenosylmethionine decarboxylase (EC 4.1.1.50). Genes: speH (DFR70_109270, A0A318JWT2)
  S-adenosyl-L-methionine + H(+) = S-adenosyl 3-(methylsulfanyl)propylamine + CO2 [RHEA:15981]

Pathway: S-adenosylmethioninamine biosynthesis (amine and polyamine biosynthesis) in Nocardia tenerifensis.
